methyl indole-3-acetate interconversion

Organism: Fragaria vesca subsp. Vesca
Source: Fvesca_vescaCyc enzyme list, placed on PMN pathways by enzyme name (computationally predicted pathway/genome database)

Steps:
1. S-adenosyl-L-methionine + (indol-3-yl)acetate => methyl (indol-3-yl)acetate + S-adenosyl-L-homocysteine (EC 2.1.1.278; RXN-9825)
   enzyme: indole-3-acetate carboxyl methyltransferase, encoded by FvH4_3g23570
   follows step 2
2. methyl (indol-3-yl)acetate + H2O => H+ + (indol-3-yl)acetate + methanol (EC 3.1.1.1; RXN-10711)
   no enzyme is linked to this step in the database

Genes (1): FvH4_3g23570

Identifier: PWY-6303
Synonyms: MeIAA interconversion; Methyl IAA biosynthesis
Pathway class: Auxin Biosynthesis; Metabolite Interconversion
Linked pathways: (indol-3-yl)acetate -> indole-3-acetate biosynthesis II
Evidence in the reference record: experimental
References: PMID 16169896, 18467465

Summary (from the reference record of this pathway):
Indole-3-acetic acid (IAA) is an abundant form of the potent phytohormone auxin. It affects many aspects of plant growth and development and also participates in responses to biotic and abiotic stimuli [PMID 15749753, 18541211]. IAA can be conjugated to a number of small molecules, including sugars and amino acids and it can be modified with additional functional groups, including a methyl group. All of these additions, including methylation, can affect the biological activity and biochemical properties of this important hormone [PMID 15749753]. The biological relevance of methyl IAA (MeIAA) is still under investigation. The addition of a methyl group to IAA converts it from an acid to a nonpolar compound and should enable it to cross membranes more easily. [PMID 18467465]. Some experiments suggest that MeIAA is an inactive form of IAA [PMID 18467465]. On the other hand, several studies have shown that the exogenous application of MeIAA can cause auxin-like phenotypic changes in plants, and, in some cases, the phenotypes are even stronger than when IAA is applied directly [PMID 16169896, 17926040]. Therefore, if MeIAA is inactive, this suggests that plants must have adequate levels of MeIAA methylesterase activity to convert exogenously applied MeIAA to IAA. Endogenous MeIAA, like methyl salicylate [PMID 17916738], may be a transport form of the hormone that is moved from its site of production to a site of auxin activity and then transformed into active IAA by methylesterases [PMID 18467465]. MeIAA is difficult to detect in plants [PMID 16169896, 18467465], and this compound only accumulates at very low levels in Arabidopsis [PMID 18367217] however it has been observed in a number of plant species (catalogued in KNApSAcK). In addition, the phenotypic effects caused by changes the levels of IAMT or MES activity in plants argue that this pathway is important for normal plant growth and development [PMID 16169896, 18467465]. Additional work will be needed to clarify the biological role of MeIAA and to identify the taxonomic distribution of this pathway that can reversibly methylate an important regulator of plant growth, development, and environmental response. Please note: Neither MeIAA nor MeIAA methylesterase activity have been experimentally verified in Populus trichocarpa or Picea glauca even though both have active IAA methyltransferases [PMID 17499822, 19369216]. However, it seems likely that the back reaction occurs. Notably, Populus trichocarpa and other Picea species do have predicted proteins with high similarity to the MeIAA methylesterase from Arabidopsis.
